MapMan bin: Secondary metabolism > terpenoids > carotenoid biosynthesis
Species: Saccharum spontaneum
Database: MapMan bin assignment (PLAZA 5.0)
Identifier: 9.1.6
Parent bin: Secondary metabolism > terpenoids
Child terms with annotated genes: Secondary metabolism > terpenoids > carotenoid biosynthesis > carotenes (22); Secondary metabolism > terpenoids > carotenoid biosynthesis > xanthophylls (25); Secondary metabolism > terpenoids > carotenoid biosynthesis > apocarotenoids (16)

Secondary metabolism > terpenoids > carotenoid biosynthesis > carotenes (22):
Sspon.01G0044500-1B Sspon.01G0044500-2P Sspon.02G0027140-1A Sspon.02G0027140-1P Sspon.02G0027140-2B Sspon.02G0027140-3C Sspon.02G0027140-4D Sspon.02G0032110-1A Sspon.02G0032110-1P Sspon.02G0032110-2B Sspon.02G0032110-3C Sspon.02G0032110-4D Sspon.05G0022670-1B Sspon.05G0022670-2D Sspon.06G0015730-1A Sspon.06G0015730-2B Sspon.06G0015730-3C Sspon.06G0015730-4D Sspon.08G0000480-1A Sspon.08G0000480-2B Sspon.08G0000480-3C Sspon.08G0000480-4D

Secondary metabolism > terpenoids > carotenoid biosynthesis > xanthophylls (25):
Sspon.01G0001470-1A, Sspon.01G0001470-2B, Sspon.01G0001470-3C, Sspon.01G0015380-1A, Sspon.01G0015380-3C, Sspon.01G0020700-1A, Sspon.01G0020700-3C, Sspon.01G0020700-4D, Sspon.03G0035610-2D, Sspon.04G0017300-2B, Sspon.04G0017300-4D, Sspon.04G0030680-1C, Sspon.04G0030680-2D, Sspon.04G0034600-1C, Sspon.04G0034600-2D, Sspon.05G0004830-1A, Sspon.05G0004830-1T, Sspon.05G0004830-2B, Sspon.05G0004830-3D, Sspon.05G0013040-1A, Sspon.05G0013040-2C, Sspon.05G0013040-3D, Sspon.05G0025550-1B, Sspon.05G0025550-1T, Sspon.05G0025550-2C

Secondary metabolism > terpenoids > carotenoid biosynthesis > apocarotenoids (16):
- Sspon.01G0002380-1A
- Sspon.01G0002380-2B
- Sspon.01G0002380-3C
- Sspon.01G0002380-4D
- Sspon.02G0016650-1A
- Sspon.02G0016650-2D
- Sspon.02G0038870-1B
- Sspon.02G0038870-2C
- Sspon.04G0005380-2B
- Sspon.04G0005380-3D
- Sspon.08G0005210-1A
- Sspon.08G0014130-1A
- Sspon.08G0014130-2B
- Sspon.08G0014130-3D
- Sspon.08G0014140-1A
- Sspon.08G0023210-1B
